Pathway: Caprolactam degradation - Streptomonospora litoralis
KEGG pathway strr00930
Organism: Streptomonospora litoralis (Prokaryotes > Bacteria > Actinomycetota > Streptomonospora)
Projected from a reference pathway through KEGG orthologs, so not all of it need apply to this organism.
Class: Metabolism > Xenobiotics biodegradation and metabolism

## Reactions
epsilon-Caprolactone => 6-Hydroxyhexanoic acid. epsilon-Caprolactone + H2O <=> 6-Hydroxyhexanoic acid (R03751, EC 3.1.1.17, 3.1.1.83). Catalysed by gluconolactonase: EKD16_06110; epsilon-lactone hydrolase: mlhB (EKD16_11705).
5-Carboxy-2-pentenoyl-CoA => (3S)-3-Hydroxyadipyl-CoA. 5-Carboxy-2-pentenoyl-CoA + H2O <=> (3S)-3-Hydroxyadipyl-CoA (R06942, EC 4.2.1.17). Catalysed by enoyl-CoA hydratase: echA2 (EKD16_05720).
